Purine salvage in Desulfoluna limicola ASN36

Genome GCF_021654575.1 (Thermodesulfobacteriota); 5 of 5 orthologous groups present.

- DeoD, Purine-nucleoside phosphorylase (COG0813; EC 2.4.2.1): L6434_RS07135 (WP_236892168.1, 241 aa)
  (1) a purine D-ribonucleoside + phosphate = a purine nucleobase + alpha-D-ribose 1-phosphate. (2) a purine 2'-deoxy-D-ribonucleoside + phosphate = a purine nucleobase + 2-deoxy-alpha-D-ribose 1-phosphate
- XapA, Purine nucleoside phosphorylase (COG0005; EC 2.4.2.1): L6434_RS18930 (WP_236889695.1, 250 aa), L6434_RS22820 (WP_236890430.1, 277 aa)
  (1) a purine D-ribonucleoside + phosphate = a purine nucleobase + alpha-D-ribose 1-phosphate. (2) a purine 2'-deoxy-D-ribonucleoside + phosphate = a purine nucleobase + 2-deoxy-alpha-D-ribose 1-phosphate
- Apt, Adenine/guanine phosphoribosyltransferases (COG0503; EC 2.4.2.7): L6434_RS07340 (WP_236892218.1, 163 aa), L6434_RS18925 (WP_236889694.1, 173 aa)
  AMP + diphosphate = 5-phospho-alpha-D-ribose 1-diphosphate + adenine
- HptA, Hypoxanthine-guanine phosphoribosyltransferase (COG0634; EC 2.4.2.8): L6434_RS19560 (WP_236889815.1, 172 aa)
  IMP + diphosphate = hypoxanthine + 5-phospho-alpha-D-ribose 1-diphosphate
- Hpt1, Hypoxanthine phosphoribosyltransferase (COG2236; EC  2.4.2.8;EC 2.4.2.22): L6434_RS22945 (WP_236890455.1, 189 aa)
  IMP + diphosphate = hypoxanthine + 5-phospho-alpha-D-ribose 1-diphosphate; XMP + diphosphate = xanthine + 5-phospho-alpha-D-ribose 1-diphosphate
